Organism: Beta vulgaris
Source: MapMan bin assignment (PLAZA 5.0)

Subunit A (1):
EL10Ac4g08688

Subunit B (1):
EL10Ac8g19259

Subunit C (1):
EL10Ac2g02809

MapMan bin: Cell cycle organisation > DNA replication > maturation > ribonuclease H2 complex
Identifier: 13.2.4.1
Parent bin: Cell cycle organisation > DNA replication > maturation
Child terms with annotated genes: Cell cycle organisation > DNA replication > maturation > ribonuclease H2 complex > subunit A (1); Cell cycle organisation > DNA replication > maturation > ribonuclease H2 complex > subunit B (1); Cell cycle organisation > DNA replication > maturation > ribonuclease H2 complex > subunit C (1)
